ABC transporters - Mycoplasma iguanae
KEGG pathway migu02010
Organism: Mycoplasma iguanae (Prokaryotes > Bacteria > Mycoplasmatota > Mycoplasma)
Derived from the reference map by orthology, which does not show that the pathway is active here.
Only part of this genome's gene assignments is listed here.
Class: Environmental Information Processing > Membrane transport

Interactions and regulation (reference wiring, genes placed by orthology):
- Key: -> activation, -| inhibition, => induced expression, =| repressed expression, --- binding, -+- dissociation, ..> indirect effect, -/- lost interaction, ... state change.
- Orthophosphoric monoester is linked to NV226_00045 [phnC] (relation type not given)
- Adenosine/Inosine/Uridine is linked to NV226_00090 [nupA] (relation type not given)
- Biotin is linked to NV226_01805 [ecfA2] (relation type not given)

Genes:
- NV226_00045: ATP-binding cassette domain-containing protein [K02041; EC 7.3.2.2]
- rbsD (NV226_02425): D-ribose pyranase [K06726; EC 5.4.99.62]
- NV226_01805: energy-coupling factor transporter ATPase [K16787; EC 7.-.-.-]
- NV226_00090: ABC transporter ATP-binding protein [K23537]
